mTOR signaling pathway - Papilio xuthus (Asian swallowtail)
KEGG pathway pxu04150
Organism: Papilio xuthus (Asian swallowtail) (Eukaryotes > Animals > Insects > Lepidoptera)
Genes are placed on KEGG's reference pathway by orthology. The organism may not use every step.
Class: Environmental Information Processing > Signal transduction

The mammalian (mechanistic) target of rapamycin (mTOR) is a highly conserved serine/threonine protein kinase, which exists in two complexes termed mTOR complex 1 (mTORC1) and 2 (mTORC2). mTORC1 contains mTOR, Raptor, PRAS40, Deptor, mLST8, Tel2 and Tti1. mTORC1 is activated by the presence of growth factors, amino acids, energy status, stress and oxygen levels to regulate several biological processes, including lipid metabolism, autophagy, protein synthesis and ribosome biogenesis. On the other hand, mTORC2, which consists of mTOR, mSin1, Rictor, Protor, Deptor, mLST8, Tel2 and Tti1, responds to growth factors and controls cytoskeletal organization, metabolism and survival.

Interactions and regulation (reference wiring, genes placed by orthology)
mio group (mio, Nup44A, Wdr24, Wdr59, Sec13) inhibits Iml1 group (Iml1, Nprl3, 106113895 [NPRL2], 106119690 [NPRL2]).
Iml1 group inhibits RagA-B.
RagA-B binds RagC-D.
mnd/JhI-21/106113862 [SLC7A5] binds CD98hc.
AMP activates AMPKalpha.
AMPKalpha activates the complex of Tsc1/gig + TBC1d7 by phosphorylation.
AMPKalpha inhibits mTor/TOR1 by phosphorylation.
The complex of Tsc1/gig + TBC1d7 inhibits Rheb.
Rheb activates mTor/TOR1.
mTor/TOR1 binds Lst8, raptor and Tti1.
mTor/TOR1 activates CLIP-190, Lpin and S6k by phosphorylation.
mTor/TOR1 inhibits Atg1 by phosphorylation.
S6k activates eIF4B and RpS6 by phosphorylation.
The complex of Lkb1 + Stlk + Mo25 activates AMPKalpha by phosphorylation.
106117191 [SLC38A9] activates Lamtor2 group (Lamtor2, Lamtor3, Lamtor4, Lamtor5, 106120708 [LAMTOR1]).
Lamtor2 group activates the complex of RagA-B + RagC-D.
The complex of RagA-B + RagC-D activates mTor/TOR1.
Vha55 group (Vha55, Vha44, Vha26, Vha14-1, Vha13, VhaSFD, 106121700 [ATPeV1A], 106119369 [ATPeV1D], 106121593 [ATPeV1D]) activates Lamtor2 group.
106125376 [FNIP2] binds BHD.
The complex of BHD + 106125376 [FNIP2] activates the complex of RagA-B + RagC-D.
106122494 [SKP2]/106126037 [SKP2] inhibits RagA-B by ubiquitination.
Wnt6 group (Wnt6, Wnt2, Wnt10, 106127645 [WNT1], 106118620 [WNT4], 106115251 [WNT5], 106117085 [WNT11]) activates the complex of fz group (fz, fz4, fz2, 106116900 [FZD9_10]) + arr.
The complex of fz group + arr activates dsh.
dsh inhibits sgg.
sgg activates the complex of Tsc1/gig + TBC1d7 by phosphorylation.
fz group binds arr.
IKKbeta inhibits the complex of Tsc1/gig + TBC1d7 by phosphorylation.
Pten inhibits Phosphatidylinositol-3,4,5-trisphosphate by phosphorylation.
Phosphatidylinositol-3,4,5-trisphosphate activates Pdk1.
Pdk1 activates Akt/106121619 [AKT] by phosphorylation.
Akt/106121619 [AKT] inhibits the complex of Tsc1/gig + TBC1d7 by phosphorylation.
106113421 [INS]/106126592 [INS] activates InR/106121812 [INSR].
InR/106121812 [INSR] activates drk and chico.
drk activates Sos.
Sos activates Ras85D.
Ras85D activates raf.
raf activates Dsor1 by phosphorylation.
Dsor1 activates rl by phosphorylation.
rl activates S6kII by phosphorylation.
rl inhibits the complex of Tsc1/gig + TBC1d7 by phosphorylation.
S6kII inhibits the complex of Tsc1/gig + TBC1d7 by phosphorylation.
chico activates Pi3K92E/Pi3K21B by phosphorylation.
Pi3K92E/Pi3K21B activates Phosphatidylinositol-3,4,5-trisphosphate.
Pi3K92E/Pi3K21B activates mTor/TOR1 by phosphorylation.
mTor/TOR1 binds rictor.
mTor/TOR1 activates Rho1 and Pkc53E by phosphorylation.
rictor binds Sin1.
S6k inhibits chico by phosphorylation.

Genes
106113862: Y+L amino acid transporter 2 [K13780]
mnd (106118336): large neutral amino acids transporter small subunit 1 [K13780]
JhI-21 (106118384): large neutral amino acids transporter small subunit 2 [K13780]
CD98hc (106120286): uncharacterized protein LOC106120286 isoform X1 [K06519]
106117191: sodium-coupled neutral amino acid transporter 9 homolog isoform X1 [K14995]
106121700: V-type proton ATPase catalytic subunit A [K02145; EC 7.1.2.2]
Vha55 (106116386): V-type proton ATPase subunit B [K02147]
Vha44 (106116324): V-type proton ATPase subunit C [K02148]
106119369: V-type proton ATPase subunit D-like isoform X1 [K02149]
106121593: V-type proton ATPase subunit D [K02149]
Vha26 (106116818): V-type proton ATPase subunit E [K02150]
Vha14-1 (106120952): V-type proton ATPase subunit F [K02151]
Vha13 (106113268): V-type proton ATPase subunit G [K02152]
VhaSFD (106126752): V-type proton ATPase subunit H isoform X1 [K02144]
106120708: uncharacterized protein LOC106120708 [K20397]
Lamtor2 (106119021): ragulator complex protein LAMTOR2 homolog [K20398]
Lamtor3 (106126652): ragulator complex protein LAMTOR3 homolog [K04370]
Lamtor4 (106115956): ragulator complex protein LAMTOR4 homolog [K20399]
Lamtor5 (106127766): ragulator complex protein LAMTOR5 homolog [K16344]
BHD (106121042): folliculin [K09594]
106125376: folliculin-interacting protein 2 isoform X1 [K20401]
RagA-B (106116962): ras-related GTP-binding protein A [K16185]
RagC-D (106124933): ras-related GTP-binding protein C [K16186]
mio (106119594): WD repeat-containing protein mio-B [K20407]
Nup44A (106114476): nucleoporin seh1 [K14299]
Wdr24 (106119595): WD repeat-containing protein 24 [K20408]
Wdr59 (106118380): WD repeat-containing protein 59 [K20409]
Sec13 (106120317): protein SEC13 homolog [K14004]
Iml1 (106128212): DEP domain-containing protein 5 [K20404]
106113895: nitrogen permease regulator 2-like protein [K20405]
106119690: nitrogen permease regulator 2-like protein [K20405]
Nprl3 (106121798): nitrogen permease regulator 3-like protein [K20406]
106122494: S-phase kinase-associated protein 2-like [K03875]
106126037: S-phase kinase-associated protein 2-like isoform X1 [K03875]
raptor (106119010): protein raptor homolog [K07204]
mTor (106126681): serine/threonine-protein kinase mTOR [K07203; EC 2.7.11.1]
TOR1 (106126722): serine/threonine-protein kinase mTOR-like [K07203; EC 2.7.11.1]
Lst8 (106115610): target of rapamycin complex subunit lst8 [K08266]
Tti1 (106122591): TELO2-interacting protein 1 homolog isoform X1 [K20403]
CLIP-190 (106127073): restin homolog isoform X1 [K10421]
Lpin (106124440): phosphatidate phosphatase LPIN3 isoform X1 [K15728; EC 3.1.3.4]
Atg1 (106115857): serine/threonine-protein kinase unc-51 isoform X1 [K08269; EC 2.7.11.1]
eIF4EHP (106117797): eukaryotic translation initiation factor 4E type 2-like [K03259]
106125481: eukaryotic translation initiation factor 4E-like [K03259]
106125482: eukaryotic translation initiation factor 4E-like [K03259]
S6k (106128332): ribosomal protein S6 kinase beta-1 isoform X1 [K04688; EC 2.7.11.1]
eIF4B (106113442): eukaryotic translation initiation factor 4B [K03258]
RpS6 (106119407): 40S ribosomal protein S6 [K02991]
Stlk (106123995): STE20-related kinase adapter protein alpha isoform X1 [K08271]
Lkb1 (106125480): serine/threonine-protein kinase STK11 [K07298; EC 2.7.11.1]
Mo25 (106118296): protein Mo25 [K08272]
AMPKalpha (106117998): 5'-AMP-activated protein kinase catalytic subunit alpha-2 [K07198; EC 2.7.11.31]
Tsc1 (106120563): hamartin-like [K07206]
gig (106118798): tuberin [K07207]
TBC1d7 (106116149): TBC1 domain family member 7 [K20396]
Rheb (106125116): GTP-binding protein Rheb homolog [K07208]
106127645: protein Wnt-1 [K03209]
106118620: protein Wnt-4-like isoform X1 [K00408]
106115251: protein Wnt-5b-like isoform X1 [K00444]
Wnt6 (106127664): protein Wnt-6 [K00445]
Wnt2 (106115368): protein Wnt-7b isoform X1 [K00572]
Wnt10 (106127548): protein Wnt-10b [K01357]
106117085: protein Wnt-11b-2-like [K01384]
fz (106127608): frizzled-7-B [K02432]
fz4 (106126773): frizzled-4 [K02354]
fz2 (106121349): frizzled-2 [K02375]
106116900: frizzled-10-like [K02842]
arr (106123241): low-density lipoprotein receptor-related protein 6 [K03068]
dsh (106122762): segment polarity protein dishevelled homolog DVL-3 isoform X1 [K02353]
sgg (106121717): glycogen synthase kinase-3 beta isoform X1 [K03083; EC 2.7.11.26]
IKKbeta (106113861): inhibitor of nuclear factor kappa-B kinase subunit beta [K07209; EC 2.7.11.10]
106113421: bombyxin A-2-like [K04526]
106126592: insulin-like [K04526]
106121812: insulin-like peptide receptor [K04527; EC 2.7.10.1]
InR (106124280): insulin-like receptor [K04527; EC 2.7.10.1]
drk (106118975): protein enhancer of sevenless 2B [K04364]
Sos (106124763): protein son of sevenless isoform X1 [K03099]
Ras85D (106122517): GTPase HRas [K07827]
raf (106117416): raf homolog serine/threonine-protein kinase phl [K04365; EC 2.7.11.1]
Dsor1 (106119435): dual specificity mitogen-activated protein kinase kinase dSOR1 [K04368; EC 2.7.12.2]
rl (106127184): mitogen-activated protein kinase 1-like [K04371; EC 2.7.11.24]
S6kII (106121864): ribosomal protein S6 kinase 2 beta-like [K04373; EC 2.7.11.1]
chico (106126509): insulin receptor substrate 1 [K16172]
Pi3K21B (106127430): phosphatidylinositol 3-kinase regulatory subunit gamma [K02649]
Pi3K92E (106128370): phosphatidylinositol 4,5-bisphosphate 3-kinase catalytic subunit delta isoform [K00922; EC 2.7.1.153]
Pten (106126794): phosphatidylinositol 3,4,5-trisphosphate 3-phosphatase and dual-specificity protein phosphatase PTEN isoform X1 [K01110; EC 3.1.3.16, 3.1.3.48, 3.1.3.67]
Pdk1 (106121263): 3-phosphoinositide-dependent protein kinase 1 [K06276; EC 2.7.11.1]
Akt (106121565): RAC serine/threonine-protein kinase-like [K04456; EC 2.7.11.1]
106121619: RAC-alpha serine/threonine-protein kinase-like isoform X1 [K04456; EC 2.7.11.1]
Sin1 (106117004): stress-activated map kinase-interacting protein 1 [K20410]
rictor (106125034): rapamycin-insensitive companion of mTOR-like [K08267]
Rho1 (106114416): ras-like GTP-binding protein Rho1 isoform X1 [K04513]
Pkc53E (106127222): protein kinase C, brain isozyme isoform X1 [K02677; EC 2.7.11.13]
